Organism: Pseudomonas taiwanensis. Proteins placed by automatic annotation (unreviewed entries).

Member: cysteine desulfurase (EC 2.8.1.7). Genes: iscS (ICN73_02190, A0A7L9GGU3)
  (sulfur carrier)-H + L-cysteine = (sulfur carrier)-SH + L-alanine [RHEA:43892]

Pathway: iron-sulfur cluster biosynthesis (cofactor biosynthesis) in Pseudomonas taiwanensis.
